RNA degradation - Algihabitans albus
KEGG pathway aalu03018
Organism: Algihabitans albus (Prokaryotes > Bacteria > Alphaproteobacteria > Algihabitans)
Derived from the reference map by orthology, which does not show that the pathway is active here.
Only part of this genome's gene assignments is listed here.
Class: Genetic Information Processing > Folding, sorting and degradation

The correct processing, quality control and turnover of cellular RNA molecules are critical to many aspects in the expression of genetic information. In eukaryotes, two major pathways of mRNA decay exist and both pathways are initiated by poly(A) shortening of the mRNA. In the 5' to 3' pathway, this is followed by decapping which then permits the 5' to 3' exonucleolytic degradation of transcripts. In the 3' to 5' pathway, the exosome, a large multisubunit complex, plays a key role. The exosome exists in archaeal cells, too. In bacteria, endoribonuclease E, a key enzyme involved in RNA decay and processing, organizes a protein complex called degradosome. RNase E or R interacts with the phosphate-dependent exoribonuclease polynucleotide phosphorylase, DEAD-box helicases, and additional factors in the RNA-degrading complex.

Genes:
* ABWI00_07740: RNA degradosome polyphosphate kinase [K00937; EC 2.7.4.1]
* pnp (ABWI00_17265): (GenBank) polyribonucleotide nucleotidyltransferase [K00962; EC 2.7.7.8]
* ABWI00_11455: CCA tRNA nucleotidyltransferase [K00970; EC 2.7.7.19]
* eno (ABWI00_04835): phosphopyruvate hydratase [K01689; EC 4.2.1.11]
* rho (ABWI00_16860): transcription termination factor Rho [K03628]
* recQ (ABWI00_00285): (GenBank) DNA helicase RecQ [K03654; EC 5.6.2.4]
* hfq (ABWI00_04955): host factor-I protein [K03666]
* dnaK (ABWI00_16760): molecular chaperone DnaK [K04043]
* groL (ABWI00_04970): (GenBank) chaperonin GroEL [K04077; EC 5.6.1.7]
* groL (ABWI00_13390): (GenBank) chaperonin GroEL [K04077; EC 5.6.1.7]
* ABWI00_16045: Rne/Rng family ribonuclease [K08300; EC 3.1.26.12]
* ABWI00_01050: DEAD/DEAH box helicase [K11927; EC 5.6.2.7]
* rnr (ABWI00_09930): (GenBank) ribonuclease R [K12573; EC 3.1.13.1]
